A KEGG organism pathway
Organism: Enterobacteriaceae endosymbiont of Plateumaris pusilla (Prokaryotes > Bacteria > Enterobacteria > unclassified Enterobacteriaceae)
Genes are placed on KEGG's reference pathway by orthology. The organism may not use every step.

Reaction sequence 1
1) Acetyl-CoA <=> Acetyl phosphate. Acetyl-CoA + Orthophosphate <=> CoA + Acetyl phosphate (R00230, EC 2.3.1.8). Catalysed by phosphate acetyltransferase: GJT83_00355.
2) Acetyl phosphate <=> Acetate. ATP + Acetate <=> ADP + Acetyl phosphate (R00315, EC 2.7.2.1). Catalysed by acetate kinase: GJT83_00360.

Further reactions
  10-Formyltetrahydrofolate => 5,10-Methenyltetrahydrofolate. 5,10-Methenyltetrahydrofolate + H2O <=> 10-Formyltetrahydrofolate + H+ (R01655, EC 3.5.4.9). Catalysed by methylenetetrahydrofolate dehydrogenase (NADP+) / methenyltetrahydrofolate cyclohydrolase: folD (GJT83_00070).
  5,10-Methenyltetrahydrofolate => 5,10-Methylenetetrahydrofolate. 5,10-Methylenetetrahydrofolate + NADP+ <=> 5,10-Methenyltetrahydrofolate + NADPH (R01220, EC 1.5.1.5). Catalysed by methylenetetrahydrofolate dehydrogenase (NADP+) / methenyltetrahydrofolate cyclohydrolase: folD.
  5,10-Methylenetetrahydrofolate => 5-Methyltetrahydrofolate. 5-Methyltetrahydrofolate + NAD+ <=> 5,10-Methylenetetrahydrofolate + NADH + H+ (R07168, EC 1.5.1.54). Catalysed by methylenetetrahydrofolate reductase (NADH): metF (GJT83_01855).

Compounds on the reference map, across all species
CO2; Pyruvate; Acetyl-CoA; 2-Oxoglutarate; Acetate; Oxaloacetate; Succinate; Glyoxylate; Formate; Phosphoenolpyruvate; Malonyl-CoA; Succinyl-CoA; Propanoyl-CoA; Tetrahydrofolate; Fumarate; 5,10-Methylenetetrahydrofolate; (S)-Malate; Citrate; 3-Oxopropanoate; Acetyl phosphate; Succinate semialdehyde; 10-Formyltetrahydrofolate; CO; HCO3-; Isocitrate; Acetoacetyl-CoA; cis-Aconitate; 5-Methyltetrahydrofolate; 5,10-Methenyltetrahydrofolate; (3S)-Citryl-CoA; (S)-Methylmalonyl-CoA; Crotonoyl-CoA; Propenoyl-CoA; 4-Hydroxybutanoic acid; (3S)-Citramalyl-CoA; 3-Hydroxypropanoate; (S)-3-Hydroxybutanoyl-CoA; (R)-Methylmalonyl-CoA; L-Malyl-CoA; 3-Hydroxypropionyl-CoA; L-erythro-3-Methylmalyl-CoA; 2-Methylfumaryl-CoA; 4-Hydroxybutyryl-CoA; 3-Methylfumaryl-CoA

The pathway described above: Carbon fixation pathways in prokaryotes - Enterobacteriaceae endosymbiont of Plateumaris pusilla
KEGG pathway eep00720
Class: Metabolism > Energy metabolism

Carbon fixation is an important pathway for autotrophs living in various environments. Plants and cyanobacteria fix CO2 as organic compounds using solar energy mainly by the reductive pentose phosphate cycle (also called Calvin cycle, Calvin-Benson cycle, or Calvin-Benson-Bassham cycle). There are, at least, five additional carbon fixation pathways known to exist in autotrophic bacteria and archaea, which differ in reducing compounds, energy source, and oxygen sensitivity of enzymes. (i) The reductive citric acid cycle (Arnon-Buchanan cycle) is found in microaerophiles and anaerobes, such as green sulfur bacteria. In one complete turn of this cycle, four molecules of CO2 are fixed by the enzymes that are sensitive to oxygen, resulting in the production of one molecule of oxaloacetate, which is itself an intermediate of the cycle. (ii) The reductive acetyl-CoA pathway (Wood-Ljungdahl pathway) is found in strictly anaerobic bacteria and archaea (Proteobacteria, Planctomycetes, Spirochaetes, and Euryarchaeota), some of which are methane-forming. A bifunctional enzyme, carbon monoxide dehydrogenase/acetyl-CoA synthase, catalyzes the reactions from CO2 to CO and from CO2 to a methyl group, and then to generate acetyl-CoA. (iii) The 3-hydroxypropionate bicycle is found in some green non-sulphur bacteria of the family Chloroflexaceae. In one complete turn of this bicycle, three molecules of bicarbonate are converted into one molecule of pyruvate. In addition, this bicycle provides the secondary benefit of useful intermediates for biosynthesis: acetyl-CoA, glyoxylate, and succinyl-CoA. (iv) The hydroxypropionate-hydroxybutyrate cycle is found in aerobic Crenarchaeota, Acidianus, Metallosphaera, and Sulfolobales. Some of the intermediates and the carboxylation reactions are the same as in the 3-hydroxypropionate bicycle. One complete turn of this cycle generates two molecules of acetyl-CoA, one of which is reutilized in the the cycle and the other is removed for cell material biosynthesis. (v) The dicarboxylate-hydroxybutyrate cycle was named after its intermediates: succinate (a kind of dicarboxylate) and hydroxybutyrate. This cycle has been found only in Ignicoccus hospitals, a strictly anaerobic hyperthermophilic archaea. Recent genome study suggests that this cycle may exist in Desulfurococcales (to which Ignicoccus belongs) and Thermoproteales (a taxon close to the origin of archaea). The first half of the cycle, from acetyl-CoA to succinate-CoA, corresponds to the reductive citric acid cycle and the latter half of the cycle, from succinate-CoA to two molecules of acetyl-CoA, corresponds to the hydroxypropionate-hydroxybutyrate cycle.

Modules complete in this genome
  Phosphate acetyltransferase-acetate kinase pathway, acetyl-CoA => acetate (M00579)

Related pathways
  Carbon fixation by Calvin cycle
